A KEGG organism pathway
Organism: Devosia rhodophyticola (Prokaryotes > Bacteria > Alphaproteobacteria > Devosia)
Projected from a reference pathway through KEGG orthologs, so not all of it need apply to this organism.

Reactions
5-Oxopentanoate <=> Glutarate. 5-Oxopentanoate + NAD+ + H2O <=> Glutarate + NADH + H+ (R02401, EC 1.2.1.20). Catalysed by succinate-semialdehyde dehydrogenase / glutarate-semialdehyde dehydrogenase: PSQ90_10860, PSQ90_13075.
Crotonoyl-CoA => (S)-3-Hydroxybutanoyl-CoA. (S)-3-Hydroxybutanoyl-CoA <=> Crotonoyl-CoA + H2O (R03026, EC 4.2.1.17). Catalysed by 3-hydroxyacyl-CoA dehydrogenase / enoyl-CoA hydratase / 3-hydroxybutyryl-CoA epimerase: PSQ90_11195.
(S)-3-Hydroxybutanoyl-CoA <=> Acetoacetyl-CoA. (S)-3-Hydroxybutanoyl-CoA + NAD+ <=> Acetoacetyl-CoA + NADH + H+ (R01975, EC 1.1.1.35). Catalysed by 3-hydroxyacyl-CoA dehydrogenase / enoyl-CoA hydratase / 3-hydroxybutyryl-CoA epimerase: PSQ90_11195.
Acetoacetyl-CoA => Acetyl-CoA. 2 Acetyl-CoA <=> CoA + Acetoacetyl-CoA (R00238, EC 2.3.1.9). Catalysed by acetyl-CoA C-acetyltransferase: PSQ90_02040, PSQ90_06010, PSQ90_11200.
L-Lysine <=> D-Lysine (R00460, EC 5.1.1.10). Catalysed by amino-acid racemase: PSQ90_10375.
D-Lysine <=> 6-Amino-2-oxohexanoate (R13034). Catalysed by D-lysine oxidase: PSQ90_08495.
Delta1-Piperideine-2-carboxylate => L-Pipecolate. L-Pipecolate + NADP+ <=> Delta1-Piperideine-2-carboxylate + NADPH + H+ (R02203, EC 1.5.1.21). Catalysed by delta1-piperideine-2-carboxylate reductase: PSQ90_07170.
[Dihydrolipoyllysine-residue succinyltransferase] S-glutaryldihydrolipoyllysine => Glutaryl-CoA. Glutaryl-CoA + Enzyme N6-(dihydrolipoyl)lysine <=> CoA + [Dihydrolipoyllysine-residue succinyltransferase] S-glutaryldihydrolipoyllysine (R02571, EC 2.3.1.61). Catalysed by 2-oxoglutarate dehydrogenase E2 component (dihydrolipoamide succinyltransferase): odhB (PSQ90_08920).
Enzyme N6-(dihydrolipoyl)lysine => Enzyme N6-(lipoyl)lysine. Enzyme N6-(dihydrolipoyl)lysine + NAD+ <=> Enzyme N6-(lipoyl)lysine + NADH + H+ (R07618, EC 1.8.1.4). Catalysed by dihydrolipoyl dehydrogenase: lpdA (PSQ90_08940), lpdA (PSQ90_16345).
5-Aminopentanal => 5-Aminopentanoate. 5-Aminopentanal + NAD+ + H2O <=> 5-Aminopentanoate + NADH + H+ (R12215, EC 1.2.1.19). Catalysed by aminobutyraldehyde dehydrogenase: PSQ90_05465.
L-Lysine <=> (3S)-3,6-Diaminohexanoate (R00461, EC 5.4.3.2). Catalysed by lysine 2,3-aminomutase: PSQ90_16420.
4-Trimethylammoniobutanal => 4-Trimethylammoniobutanoate. 4-Trimethylammoniobutanal + NAD+ + H2O <=> 4-Trimethylammoniobutanoate + NADH + H+ (R03283, EC 1.2.1.3). Catalysed by aldehyde dehydrogenase (NAD+): PSQ90_04850.

Name of this pathway: Lysine degradation - Devosia rhodophyticola
KEGG pathway drp00310
Class: Metabolism > Amino acid metabolism
